Phospholipid biosynthesis in Anatilimnocola aggregata ETA A8

Genome GCF_007747655.1 (Planctomycetota); 3 of 8 orthologous groups present.

- PlsC, 1-acyl-sn-glycerol-3-phosphate acyltransferase (COG0204; EC 2.3.1.51): ETAA8_RS03045 (WP_238397666.1, 402 aa), ETAA8_RS05260 (WP_202921571.1, 268 aa), ETAA8_RS11505 (WP_145088158.1, 1201 aa), ETAA8_RS14215 (WP_145089208.1, 188 aa), ETAA8_RS17835 (WP_145091188.1, 211 aa), ETAA8_RS34050 (WP_145099916.1, 422 aa)
- Cls, Phosphatidylserine/phosphatidylglycerophosphate/cardiolipin synthase (COG1502; EC 2.7.8.8): ETAA8_RS09765 (WP_145087836.1, 482 aa), ETAA8_RS22310 (WP_202921189.1, 333 aa)
- PgsA, Phosphatidylglycerophosphate synthase (COG0558; EC 2.7.8.5): ETAA8_RS02665 (WP_145084494.1, 210 aa)
Not found in this genome: PlsB (COG2937), CdsA (COG0575), Psd (COG0688), PgpA (COG1267), PgpB (COG0671)
